Protein biosynthesis > organelle machinery > plastidial ribosome > large ribosomal subunit proteome > component psRPL21
Triticum dicoccoides, MapMan bin assignment (PLAZA 5.0)

Identifier: 17.7.2.1.19
Parent bin: Protein biosynthesis > organelle machinery > plastidial ribosome > large ribosomal subunit proteome

Genes assigned to this bin (2):
- LOC119323002 (50S ribosomal protein L21, chloroplastic-like)
- TRIDC6AG028580
